Lipoprotein biosynthesis (N-acyl transfer) in Streptomyces triticagri

Class: Protein modification. Proteins placed by automatic annotation (unreviewed entries).

Member: apolipoprotein N-acyltransferase (EC 2.3.1.269). Genes: lnt (DY218_33475, A0A372LUI1), lnt (DY218_17835, A0A372M359)
  N-terminal S-1,2-diacyl-sn-glyceryl-L-cysteinyl-[lipoprotein] + a glycerophospholipid = N-acyl-S-1,2-diacyl-sn-glyceryl-L-cysteinyl-[lipoprotein] + a 2-acyl-sn-glycero-3-phospholipid + H(+) [RHEA:48228]
